Cell wall organisation > hemicellulose > xylan > biosynthesis > glucuronosyltransferase activities > glucuronosyltransferase (GUX)
Beta vulgaris subsp. vulgaris, MapMan bin assignment (MapMan store resource 534)

Identifier: 21.2.2.1.2.1
Parent bin: Cell wall organisation > hemicellulose > xylan > biosynthesis > glucuronosyltransferase activities

Genes assigned to this bin (5):
- bv1_010840_hqne
- bv1_022640_xhqe
- bv4_081520_xada
- bv4_081530_kikr
- bv6_132980_satj
